3-deoxy-D-manno-octulosonate biosynthesis in Pseudoduganella violacea

Class: Carbohydrate biosynthesis. Proteins placed by automatic annotation (unreviewed entries).

Sub-pathway: 3-deoxy-D-manno-octulosonate from D-ribulose 5-phosphate
Step 2 of 3: 3-deoxy-8-phosphooctulonate synthase (EC 2.5.1.55). Genes: kdsA (FHS03_000676, A0A7W5FSE7)
  D-arabinose 5-phosphate + phosphoenolpyruvate + H2O = 3-deoxy-alpha-D-manno-2-octulosonate-8-phosphate + phosphate [RHEA:14053]
